Organism: Paenibacillus agilis. Proteins placed by automatic annotation (unreviewed entries).

Sub-pathway: IMP from hypoxanthine
Step 1 of 1: hypoxanthine phosphoribosyltransferase (EC 2.4.2.8). Genes: hpt (FPZ44_25780, A0A559IBY5)
  IMP + diphosphate = hypoxanthine + 5-phospho-alpha-D-ribose 1-diphosphate [RHEA:17973]
  GMP + diphosphate = guanine + 5-phospho-alpha-D-ribose 1-diphosphate [RHEA:25424]

Pathway: IMP biosynthesis via salvage pathway (purine metabolism) in Paenibacillus agilis.
